Organism: Amblyomma triste. Proteins placed by automatic annotation (unreviewed entries).

Sub-pathway: L-ornithine and urea from L-arginine
Step 1 of 1: arginase (EC 3.5.3.1). Genes: A0A023GL13
  L-arginine + H2O = urea + L-ornithine [RHEA:20569]

Pathway: urea cycle (nitrogen metabolism) in Amblyomma triste.
